D-tagatose 6-phosphate degradation in Lacticaseibacillus brantae DSM 23927

Class: Carbohydrate metabolism. Proteins placed by automatic annotation (unreviewed entries).

Sub-pathway: D-glyceraldehyde 3-phosphate and glycerone phosphate from D-tagatose 6-phosphate
Step 1 of 2: tagatose-6-phosphate kinase (EC 2.7.1.144). Genes: FC34_GL001552 (A0A0R2AWR5), FC34_GL000990 (A0A0R2AX82), FC34_GL001425 (A0A0R2AYC0), FC34_GL000281 (A0A0R2AZ27)
  D-tagatofuranose 6-phosphate + ATP = D-tagatofuranose 1,6-bisphosphate + ADP + H(+) [RHEA:12420]
Step 2 of 2: tagatose-bisphosphate aldolase (EC 4.1.2.40). Genes: lacD (FC34_GL001426, A0A0R2B6P9)
  D-tagatofuranose 1,6-bisphosphate = D-glyceraldehyde 3-phosphate + dihydroxyacetone phosphate [RHEA:22948]
